Transport, Outer Membrane in Trichococcus pasteurii DSM 2381
Subsystem of EMBL GEMs Trichococcus pasteurii DSM 2381, a genome-scale metabolic model of Trichococcus pasteurii DSM 2381. It holds 10 reactions and 2 genes.
The model file names no subsystems; reactions are grouped by the subsystem or pathway that their identifiers have in BiGG, VMH, KEGG or MetaCyc, so a group may be only a fragment of its pathway.

- 1,3-Propanediol [extracellular space] ⇌ 1,3-Propanediol [periplasm]. 1,3-propanediol transporter via diffusion (extracellular to periplasm), no gene assigned.
- 2-Dehydro-D-gluconate [extracellular space] ⇌ 2-Dehydro-D-gluconate [periplasm]. Ketogluconate transport via diffusion  extracellular to periplasm, no gene assigned.
- Arsenate [extracellular space] ⇌ Arsenate [periplasm]. Arsenate transporter (extracellular to periplasm), encoded by WP_086943596.1.
- Butanol [extracellular space] ⇌ Butanol [periplasm]. Butanol transport via diffusion (extracellular to periplasm), encoded by WP_086943596.1.
- Fe-enterobactin [extracellular space] + H+ [periplasm] → H+ [cytosol] + Fe-enterobactin [periplasm]. Fe-enterobactin transport via ton system (extracellular), no gene assigned.
- Guanine [extracellular space] ⇌ Guanine [periplasm]. Guanine transport via diffusion (extracellular to periplasm), encoded by WP_086943596.1.
- 4-Hydroxyphenylacetate [extracellular space] ⇌ 4-Hydroxyphenylacetate [periplasm]. 4-hydroxyphenylacetate transport via diffusion (extracellular to periplasm), encoded by WP_086941982.1.
- Oxalate [extracellular space] ⇌ Oxalate [periplasm]. Oxalate:Formate antiporter (extracellular to periplasm), encoded by WP_086943596.1.
- Protoheme [periplasm] → Protoheme [extracellular space]. Protoheme transport irreversible out via diffusion (periplasm to extracellular), no gene assigned.
- Toluene [extracellular space] ⇌ Toluene [periplasm]. Toluene  outer membrane porin transport, encoded by WP_086943596.1.